L-leucine biosynthesis in Cloacibacillus porcorum

Class: Amino-acid biosynthesis. Proteins placed by automatic annotation (unreviewed entries).

Sub-pathway: L-leucine from 3-methyl-2-oxobutanoate
Step 2 of 4: 3-isopropylmalate dehydratase (EC 4.2.1.33). Genes: leuD (BED41_02040, A0A1B2I1Y0), leuC (BED41_02035, A0A1B2I206), leuD (BED41_02030, A0A1B2I991)
  (2R,3S)-3-isopropylmalate = (2S)-2-isopropylmalate [RHEA:32287]
Step 4 of 4: branched-chain-amino-acid transaminase (EC 2.6.1.42). Genes: BED41_03640 (A0A1B2I2Q9)
  L-isoleucine + 2-oxoglutarate = (S)-3-methyl-2-oxopentanoate + L-glutamate [RHEA:24801]
  L-leucine + 2-oxoglutarate = 4-methyl-2-oxopentanoate + L-glutamate [RHEA:18321]
  L-valine + 2-oxoglutarate = 3-methyl-2-oxobutanoate + L-glutamate [RHEA:24813]
